Organism: Punica granatum
Source: MapMan bin assignment (PLAZA 5.0)

Genes assigned to this bin (1):
- PGR102G2894

MapMan bin: RNA biosynthesis > organelle machinery > RNA polymerase activities > plastid-encoded RNA polymerase (PEP) complex > essential co-factor components > component FLN2
Identifier: 15.6.1.2.2.12
Parent bin: RNA biosynthesis > organelle machinery > RNA polymerase activities > plastid-encoded RNA polymerase (PEP) complex > essential co-factor components
